Organism: Mycobacterium [tuberculosis] TKK-01-0051. Proteins placed by automatic annotation (unreviewed entries).

Sub-pathway: XMP from IMP
Step 1 of 1: IMP dehydrogenase (EC 1.1.1.205). Genes: guaB (K875_01280, A0A051UID1)
  IMP + NAD(+) + H2O = XMP + NADH + H(+) [RHEA:11708]

Pathway: XMP biosynthesis via de novo pathway (purine metabolism) in Mycobacterium [tuberculosis] TKK-01-0051.
